A KEGG organism pathway
Organism: Cellulomonas gilvus (Prokaryotes > Bacteria > Actinomycetota > Cellulomonas)
Derived from the reference map by orthology, which does not show that the pathway is active here.
Only part of this genome's gene assignments is listed here.

Reaction sequence 1 (genes listed for only part of it):
1. Pyruvate => (R)-2-Methylmalate. Reaction R07399.
2. (R)-2-Methylmalate <=> 2-Methylmaleate. (R)-2-Methylmalate <=> 2-Methylmaleate + H2O (R03896, EC 4.2.1.35). Catalysed by 3-isopropylmalate/(R)-2-methylmalate dehydratase large subunit: Celgi_1148; 3-isopropylmalate/(R)-2-methylmalate dehydratase small subunit: Celgi_1149.
3. 2-Methylmaleate <=> D-erythro-3-Methylmalate. 2-Methylmaleate + H2O <=> D-erythro-3-Methylmalate (R03898, EC 4.2.1.35). Catalysed by 3-isopropylmalate/(R)-2-methylmalate dehydratase large subunit: Celgi_1148; 3-isopropylmalate/(R)-2-methylmalate dehydratase small subunit: Celgi_1149.
4. D-erythro-3-Methylmalate <=> 2-Oxobutanoate. 2-Oxobutanoate + CO2 + NADH + H+ <=> D-erythro-3-Methylmalate + NAD+ (R00994, EC 1.1.1.85). Catalysed by 3-isopropylmalate dehydrogenase: Celgi_2379.

Further reactions:
- Pyruvate => (S)-2-Acetolactate. (S)-2-Acetolactate + CO2 <=> 2 Pyruvate (R00226, EC 2.2.1.6). Catalysed by acetolactate synthase I/II/III large subunit: Celgi_2383; acetolactate synthase I/III small subunit: Celgi_2382.
- Itaconate <=> Itaconyl-CoA. ATP + Itaconate + CoA <=> ADP + Orthophosphate + Itaconyl-CoA (R02404, EC 6.2.1.5). Catalysed by succinyl-CoA synthetase alpha subunit: Celgi_0924; succinyl-CoA synthetase beta subunit: Celgi_0923.

This pathway is C5-Branched dibasic acid metabolism - Cellulomonas gilvus.
KEGG pathway cga00660
Class: Metabolism > Carbohydrate metabolism
